MapMan bin: Protein biosynthesis > organelle machinery > mitochondrial ribosome > mitochondrial ribosome-associated proteins
Species: Schrenkiella parvula
Database: MapMan bin assignment (PLAZA 5.0)
Identifier: 17.7.1.3
Parent bin: Protein biosynthesis > organelle machinery > mitochondrial ribosome
Child terms with annotated genes: Protein biosynthesis > organelle machinery > mitochondrial ribosome > mitochondrial ribosome-associated proteins > regulatory protein (PNM1) (1); Protein biosynthesis > organelle machinery > mitochondrial ribosome > mitochondrial ribosome-associated proteins > regulatory protein (PPR336) (2); Protein biosynthesis > organelle machinery > mitochondrial ribosome > mitochondrial ribosome-associated proteins > ribosome biogenesis GTPase (SIN2) (1)

Protein biosynthesis > organelle machinery > mitochondrial ribosome > mitochondrial ribosome-associated proteins > regulatory protein (PNM1) (1):
Sp2g24260

Protein biosynthesis > organelle machinery > mitochondrial ribosome > mitochondrial ribosome-associated proteins > regulatory protein (PPR336) (2):
- Sp1g10240
- Sp2g02670

Protein biosynthesis > organelle machinery > mitochondrial ribosome > mitochondrial ribosome-associated proteins > ribosome biogenesis GTPase (SIN2) (1):
- Sp4g23910
